Organism: Euglena clara. Proteins placed by automatic annotation (unreviewed entries).

Member: phosphoribulokinase (EC 2.7.1.19). Genes: A0A0S3IU27
  D-ribulose 5-phosphate + ATP = D-ribulose 1,5-bisphosphate + ADP + H(+) [RHEA:19365]

Pathway: Calvin cycle (carbohydrate biosynthesis) in Euglena clara.
